Protein modification > phosphorylation > CMGC protein kinase superfamily > protein kinase (GSK)
Beta vulgaris, MapMan bin assignment (PLAZA 5.0)

Identifier: 18.4.3.4
Parent bin: Protein modification > phosphorylation > CMGC protein kinase superfamily

Genes assigned to this bin (6):
EL10Ac1g00512, EL10Ac6g14113, EL10Ac9g20978, EL10Ac4g09531, EL10As5g23589, EL10Ac8g20576
